Pathway: Valine, leucine and isoleucine biosynthesis - Bengtsoniella intestinalis
KEGG pathway bie00290
Organism: Bengtsoniella intestinalis (Prokaryotes > Bacteria > Clostridia > Bengtsoniella)
Projected from a reference pathway through KEGG orthologs, so not all of it need apply to this organism.
Only part of this genome's gene assignments is listed here.
Class: Metabolism > Amino acid metabolism

Valine/isoleucine biosynthesis, pyruvate => valine / 2-oxobutanoate => isoleucine (module M00019, complete in this genome)
(1) Pyruvate => (S)-2-Acetolactate. (S)-2-Acetolactate + CO2 <=> 2 Pyruvate (R00226, EC 2.2.1.6). Catalysed by acetolactate synthase I/III small subunit: ilvN (RFF05_13520), ilvN (RFF05_16645).
(2) (S)-2-Acetolactate <=> 3-Hydroxy-3-methyl-2-oxobutanoic acid (R05071, EC 1.1.1.86). Catalysed by ketol-acid reductoisomerase: ilvC (RFF05_16640).
(3) 3-Hydroxy-3-methyl-2-oxobutanoic acid <=> (R)-2,3-Dihydroxy-3-methylbutanoate. (R)-2,3-Dihydroxy-3-methylbutanoate + NADP+ <=> 3-Hydroxy-3-methyl-2-oxobutanoic acid + NADPH + H+ (R04440, EC 1.1.1.86). Catalysed by ketol-acid reductoisomerase: ilvC.
- Alternative to steps 2-3: (S)-2-Acetolactate => (R)-2,3-Dihydroxy-3-methylbutanoate. (R)-2,3-Dihydroxy-3-methylbutanoate + NADP+ <=> (S)-2-Acetolactate + NADPH + H+ (R04439, EC 1.1.1.86). Catalysed by ketol-acid reductoisomerase: ilvC.
(4) (R)-2,3-Dihydroxy-3-methylbutanoate => 3-Methyl-2-oxobutanoic acid. (R)-2,3-Dihydroxy-3-methylbutanoate <=> 3-Methyl-2-oxobutanoic acid + H2O (R04441, EC 4.2.1.9). Catalysed by dihydroxy-acid dehydratase: ilvD (RFF05_14940), ilvD (RFF05_16635).
(5) 3-Methyl-2-oxobutanoic acid => L-Valine. Reaction R01214.
(6) New starting compound: 2-Oxobutanoate => (S)-2-Aceto-2-hydroxybutanoate. Pyruvate + 2-Oxobutanoate <=> (S)-2-Aceto-2-hydroxybutanoate + CO2 (R08648, EC 2.2.1.6). Catalysed by acetolactate synthase I/III small subunit: ilvN.
(7) (S)-2-Aceto-2-hydroxybutanoate <=> (R)-3-Hydroxy-3-methyl-2-oxopentanoate (R05069, EC 1.1.1.86). Catalysed by ketol-acid reductoisomerase: ilvC.
(8) (R)-3-Hydroxy-3-methyl-2-oxopentanoate <=> (R)-2,3-Dihydroxy-3-methylpentanoate. (R)-2,3-Dihydroxy-3-methylpentanoate + NADP+ <=> (R)-3-Hydroxy-3-methyl-2-oxopentanoate + NADPH + H+ (R05068, EC 1.1.1.86). Catalysed by ketol-acid reductoisomerase: ilvC.
(9) (R)-2,3-Dihydroxy-3-methylpentanoate => (S)-3-Methyl-2-oxopentanoic acid. (R)-2,3-Dihydroxy-3-methylpentanoate <=> (S)-3-Methyl-2-oxopentanoic acid + H2O (R05070, EC 4.2.1.9). Catalysed by dihydroxy-acid dehydratase: ilvD.
(10) (S)-3-Methyl-2-oxopentanoic acid => L-Isoleucine. Reaction R02199.

Leucine biosynthesis, 2-oxoisovalerate => 2-oxoisocaproate (module M00432, complete in this genome)
(1) 3-Methyl-2-oxobutanoic acid + Acetyl-CoA => alpha-Isopropylmalate. Reaction R01213.
(2) alpha-Isopropylmalate <=> (2R,3S)-3-Isopropylmalate. alpha-Isopropylmalate <=> 2-Isopropylmaleate + H2O (R03968, EC 4.2.1.33). Catalysed by 3-isopropylmalate/(R)-2-methylmalate dehydratase large subunit: leuC (RFF05_16675); 3-isopropylmalate/(R)-2-methylmalate dehydratase small subunit: leuD (RFF05_16670). Then: (2R,3S)-3-Isopropylmalate <=> 2-Isopropylmaleate + H2O (R04001, EC 4.2.1.33). Catalysed by 3-isopropylmalate/(R)-2-methylmalate dehydratase large subunit: leuC; 3-isopropylmalate/(R)-2-methylmalate dehydratase small subunit: leuD.
(3) (2R,3S)-3-Isopropylmalate => 4-Methyl-2-oxopentanoate. (2R,3S)-3-Isopropylmalate + NAD+ <=> (2S)-2-Isopropyl-3-oxosuccinate + NADH + H+ (R04426, EC 1.1.1.85). Catalysed by 3-isopropylmalate dehydrogenase: leuB (RFF05_16665). Then: 4-Methyl-2-oxopentanoate + CO2 <=> (2S)-2-Isopropyl-3-oxosuccinate (R01652). Non-enzymatic.

Isoleucine biosynthesis, pyruvate => 2-oxobutanoate (module M00535, partly present)
(1) Pyruvate => (R)-2-Methylmalate. Reaction R07399.
(2) (R)-2-Methylmalate => 2-Methylmaleate. (R)-2-Methylmalate <=> 2-Methylmaleate + H2O (R03896, EC 4.2.1.35). Catalysed by 3-isopropylmalate/(R)-2-methylmalate dehydratase large subunit: leuC; 3-isopropylmalate/(R)-2-methylmalate dehydratase small subunit: leuD.
(3) 2-Methylmaleate => D-erythro-3-Methylmalate. 2-Methylmaleate + H2O <=> D-erythro-3-Methylmalate (R03898, EC 4.2.1.35). Catalysed by 3-isopropylmalate/(R)-2-methylmalate dehydratase large subunit: leuC; 3-isopropylmalate/(R)-2-methylmalate dehydratase small subunit: leuD.
(4) D-erythro-3-Methylmalate => 2-Oxobutanoate. 2-Oxobutanoate + CO2 + NADH + H+ <=> D-erythro-3-Methylmalate + NAD+ (R00994, EC 1.1.1.85). Catalysed by 3-isopropylmalate dehydrogenase: leuB.

Further reactions
- L-Threonine => 2-Oxobutanoate. L-Threonine <=> 2-Oxobutanoate + Ammonia (R00996, EC 4.3.1.19). Catalysed by threonine dehydratase: ilvA (RFF05_16660).

Modules complete in this genome
- Valine/isoleucine biosynthesis, pyruvate => valine / 2-oxobutanoate => isoleucine (M00019)
- Isoleucine biosynthesis, threonine => 2-oxobutanoate => isoleucine (M00570)
- Leucine biosynthesis, 2-oxoisovalerate => 2-oxoisocaproate (M00432)
